# Toluene degradation - Polynucleobacter ibericus
KEGG pathway piu00623
Organism: Polynucleobacter ibericus (Prokaryotes > Bacteria > Betaproteobacteria > Polynucleobacter)
Projected from a reference pathway through KEGG orthologs, so not all of it need apply to this organism.
Class: Metabolism > Xenobiotics biodegradation and metabolism

Reactions:
- 3-Chloro-2-methyldienelactone => 3-Chloro-2-methylmaleylacetate. 3-Chloro-2-methyldienelactone + H2O <=> 3-Chloro-2-methylmaleylacetate (R09220, EC 3.1.1.45). Catalysed by carboxymethylenebutenolidase: AOC20_07905.
- 2-Chloro-5-methyl-cis-dienelactone => 2-Chloro-5-methylmaleylacetate. 2-Chloro-5-methyl-cis-dienelactone + H2O <=> 2-Chloro-5-methylmaleylacetate (R09222, EC 3.1.1.45). Catalysed by carboxymethylenebutenolidase: AOC20_07905.
